Coenzyme metabolism > pyridoxalphosphate biosynthesis > salvage biosynthetic pathway
Miscanthus sinensis, MapMan bin assignment (PLAZA 5.0)

Identifier: 7.7.2
Parent bin: Coenzyme metabolism > pyridoxalphosphate biosynthesis
Child terms with annotated genes: Coenzyme metabolism > pyridoxalphosphate biosynthesis > salvage biosynthetic pathway > pyridoxal kinase (SNO1/SOS4) (3)

Coenzyme metabolism > pyridoxalphosphate biosynthesis > salvage biosynthetic pathway > pyridoxal kinase (SNO1/SOS4) (3):
Misin04G344300, Misin14G146900, Misin15G167700
